Gluconeogenesis in Deinococcus irradiatisoli

Class: Carbohydrate biosynthesis. Proteins placed by automatic annotation (unreviewed entries).

Member: triose-phosphate isomerase (EC 5.3.1.1). Genes: tpiA (DKM44_07860, A0A2Z3JNM1)
  D-glyceraldehyde 3-phosphate = dihydroxyacetone phosphate [RHEA:18585]
Member: phosphoenolpyruvate carboxykinase (ATP) (EC 4.1.1.49). Genes: pckA (DKM44_05460, A0A2Z3JNH0)
  oxaloacetate + ATP = phosphoenolpyruvate + ADP + CO2 [RHEA:18617]
